A KEGG organism pathway
Organism: Psychrobacillus sp. AK 1817 (Prokaryotes > Bacteria > Bacilli > Psychrobacillus)
The steps and any description are KEGG's general ones. This genome's genes are matched to them by orthology.

[Reactions]
* 3-Vinylcatechol => 2-Hydroxy-6-oxoocta-2,4,7-trienoate. 3-Vinylcatechol + Oxygen <=> 2-Hydroxy-6-oxoocta-2,4,7-trienoate (R05404, EC 1.13.11.2). Catalysed by catechol 2,3-dioxygenase: D0S48_07035.

This pathway is Styrene degradation - Psychrobacillus sp. AK 1817.
KEGG pathway psyh00643
Class: Metabolism > Xenobiotics biodegradation and metabolism
